Protein glycosylation in Pseudonocardia alni

Class: Protein modification. Proteins placed by automatic annotation (unreviewed entries).

Other members. Genes: HDA37_002347 (A0A852W9I0)
